Gut microbiome atlas model msp_1031: Cyanoamino acid metabolism
Organism: unclassified Sutterella (metagenomic species pangenome msp_1031)
7 reactions.
The model file names no subsystems; reactions are grouped by the subsystem or pathway that their identifiers have in BiGG, VMH, KEGG or MetaCyc, so a group may be only a fragment of its pathway.

reaction | equation | compartment | EC | gene rule | PMID
rxn00937: L-Asparagine hydro-lyase | L-Asparagine => H2O + L-3-Cyanoalanine | cytosol | 4.2.1.65 | - | -
rxn00343: 3-Cyano-L-alanine aminohydrolase | 2 H2O + L-3-Cyanoalanine <=> NH3 + L-Aspartate | cytosol | 3.5.5.4 | - | -
rxn01377: gamma-Amino-gamma-cyanobutanoate aminohydrolase | NH3 + L-Glutamate => 2 H2O + H+ + 4-Amino-4-cyanobutanoic acid | cytosol | 3.5.5.1 | - | -
rxn02139: amygdalin beta-glucosidase | H2O + (R)-Amygdalin => D-Glucose + (R)-Prunasin | cytosol | 3.2.1.117 | - | -
rxn01860: (R)-Prunasin beta-D-glucohydrolase | H2O + (R)-Prunasin => D-Glucose + Mandelonitrile | cytosol | 3.2.1.118 | - | -
rxn02525: alpha-Aminopropiononitrile aminohydrolase | NH3 + Alanine => 2 H2O + H+ + alpha-Aminopropiononitrile | cytosol | 3.5.5.1 | - | -
rxn09519: nitrilase | NH3 + L-Alanine => 2 H2O + H+ + alpha-Aminopropiononitrile | cytosol | 3.5.5.1 | - | -